# RNA processing > organelle machinery > pre-mRNA splicing > mitochondrial RNA splicing > group-II intron splicing > splicing factor (WTF9)

Organism: Musa acuminata
Source: MapMan bin assignment (PLAZA 5.0)

Genes assigned to this bin (1):
- Ma02_g10000

Identifier: 16.11.4.2.1.7
Parent bin: RNA processing > organelle machinery > pre-mRNA splicing > mitochondrial RNA splicing > group-II intron splicing
